Ubiquinone biosynthesis in Modicisalibacter ilicicola DSM 19980

Class: Cofactor biosynthesis. Proteins placed by automatic annotation (unreviewed entries).

Member: chorismate lyase (EC 4.1.3.40). Genes: ubiC (SAMN02745148_01017, A0A1M4VZ88)
  chorismate = 4-hydroxybenzoate + pyruvate [RHEA:16505]
Member: 4-hydroxybenzoate polyprenyltransferase (EC 2.5.1.39). Genes: ubiA (SAMN02745148_01016, A0A1M4VZ48)
  all-trans-octaprenyl diphosphate + 4-hydroxybenzoate = 4-hydroxy-3-(all-trans-octaprenyl)benzoate + diphosphate [RHEA:27782]
Member: 2-methoxy-6-polyprenyl-1,4-benzoquinol methylase (EC 2.1.1.201); demethylmenaquinone methyltransferase (EC 2.1.1.163). Genes: ubiE (SAMN02745148_00838, A0A1M4V335)
  a 2-methoxy-6-(all-trans-polyprenyl)benzene-1,4-diol + S-adenosyl-L-methionine = a 5-methoxy-2-methyl-3-(all-trans-polyprenyl)benzene-1,4-diol + S-adenosyl-L-homocysteine + H(+) [RHEA:28286]
  a 2-demethylmenaquinol + S-adenosyl-L-methionine = a menaquinol + S-adenosyl-L-homocysteine + H(+) [RHEA:42640]
Member: 4-hydroxy-3-polyprenylbenzoate decarboxylase (EC 4.1.1.98). Genes: ubiD (SAMN02745148_00853, A0A1M4V4L6)
  a 4-hydroxy-3-(all-trans-polyprenyl)benzoate + H(+) = a 2-(all-trans-polyprenyl)phenol + CO2 [RHEA:41680]
Member: 3-demethylubiquinol 3-O-methyltransferase (EC 2.1.1.64); 2-polyprenyl-6-hydroxyphenol methylase (EC 2.1.1.222). Genes: ubiG (SAMN02745148_01435, A0A1M4XET8)
  a 3-demethylubiquinol + S-adenosyl-L-methionine = a ubiquinol + S-adenosyl-L-homocysteine + H(+) [RHEA:44380]
  a 3-(all-trans-polyprenyl)benzene-1,2-diol + S-adenosyl-L-methionine = a 2-methoxy-6-(all-trans-polyprenyl)phenol + S-adenosyl-L-homocysteine + H(+) [RHEA:31411]
Member: 3-demethoxyubiquinol 3-hydroxylase (EC 1.14.99.60). Genes: coq7 (SAMN02745148_00611, A0A1M4UEY1)
  a 5-methoxy-2-methyl-3-(all-trans-polyprenyl)benzene-1,4-diol + AH2 + O2 = a 3-demethylubiquinol + A + H2O [RHEA:50908]
Other members. Genes: ubiV (SAMN02745148_00152, A0A1M4SL77), ubiU (SAMN02745148_00151, A0A1M4SL87), ubiT (SAMN02745148_00170, A0A1M4SN01), ubiJ (SAMN02745148_00839, A0A1M4V2Z2), ubiB (SAMN02745148_00840, A0A1M4V3D6), SAMN02745148_00929 (A0A1M4VQV0), SAMN02745148_00930 (A0A1M4VQX8), ubiK (SAMN02745148_02224, A0A1M5AE78)
